GDP-L-fucose biosynthesis via de novo pathway in Magnetospirillum fulvum

Class: Nucleotide-sugar biosynthesis. Proteins placed by automatic annotation (unreviewed entries).

Sub-pathway: GDP-L-fucose from GDP-alpha-D-mannose
Step 2 of 2: GDP-L-fucose synthase (EC 1.1.1.271). Genes: fcl (SAMN04244559_00885, A0A1H6H498)
  GDP-beta-L-fucose + NADP(+) = GDP-4-dehydro-alpha-D-rhamnose + NADPH + H(+) [RHEA:18885]
